Organism: Beta vulgaris
Source: MapMan bin assignment (PLAZA 5.0)

Genes assigned to this bin (1):
- EL10Ac2g03264

MapMan bin: RNA processing > RNA modification > thiolation > CTU1-URM1 pathway > mercaptopyruvate sulfurtransferase (MST/RDH)
Identifier: 16.5.5.1.1
Parent bin: RNA processing > RNA modification > thiolation > CTU1-URM1 pathway
